Organism: Zea mays Ki3
Source: MaizeGDB_E2P2_Ki3 E2P2 pathway table (computationally predicted pathway/genome database)

Steps:
1. a ceramide + H2O => a sphingoid base + a fatty acid (EC 3.5.1.23)
   enzyme: ceramidase, encoded by Zm00029ab055680, Zm00029ab116010, Zm00029ab123390, Zm00029ab158630, Zm00029ab165140, Zm00029ab174770, Zm00029ab221320, Zm00029ab224300, Zm00029ab236500, Zm00029ab265160, Zm00029ab285750, Zm00029ab307110, Zm00029ab368760, Zm00029ab368780, Zm00029ab369260
2. a sphingoid base + ATP => a sphingoid 1-phosphate + ADP + H+ (EC 2.7.1.91)
   enzyme: sphingosine kinase, encoded by Zm00029ab045050, Zm00029ab110180, Zm00029ab139800, Zm00029ab178820, Zm00029ab339870, Zm00029ab446790
3. a sphingoid 1-phosphate => O-phosphoethanolamine + an aldehyde
   no enzyme is linked to this step in the database

Genes (21): Zm00029ab055680, Zm00029ab116010, Zm00029ab123390, Zm00029ab158630, Zm00029ab165140, Zm00029ab174770, Zm00029ab221320, Zm00029ab224300, Zm00029ab236500, Zm00029ab265160, Zm00029ab285750, Zm00029ab307110, Zm00029ab368760, Zm00029ab368780, Zm00029ab369260, Zm00029ab045050, Zm00029ab110180, Zm00029ab139800, Zm00029ab178820, Zm00029ab339870, Zm00029ab446790

This is the pathway ceramide degradation

Identifier: PWY-6483
Pathway class: Fatty Acid and Lipid Degradation
Evidence in the reference record: computational

Summary (from the reference record of this pathway):
General Background Sphingolipids are ubiquitous cell components present in eukaryotes and bacteria. A sphingolipid molecule is typically composed of a long-chain base (LCB, also known as sphingoid base), an amide linked fatty acyl chain, and a polar head. Ceramides (without a polar head group), glycosylceramides, and glycosylinositolphosphoceramides (GIPCs) are the predominant plant sphingolipids. Sphingomyelin, with phosphocholine as the polar head group, is the major sphingolipid in animals. Yeast contains predominantly inositolphosphoceramides (reviewed in [PMID 20028469]. Some physiological roles of sphingolipids have been determined. Ceramides have been well known as inducers of programmed cell death in animal cells, and the same role was evidenced in plants (reviewed in [PMID 20028469]). In plants, GIPCs are involved in maintaining Golgi and ER integrity, in symbiosis, and function as GPI anchors for proteins (reviewed in [PMID 20028469]). Glycosylsphingolipids play roles in increasing plasma membrane stability, reducing ion permeability and pathogenesis. They were also implicated in chilling and freezing tolerance, as well as drought tolerance in plants (reviewed in [PMID 20028469]). Free LCBs (sphingoids) and phosphorylated LCBs (LCB-Ps, sphingoid 1-phosphates) were implicated as mediators of cellular responses. Like ceramides, LCBs were shown to promote programmed cell death in mammalian and plant cells. LCB-Ps were shown to be signaling intermediates in various cellular responses such as proliferation, differentiation, and cytoskeleton organization (reviewed in [PMID 20028469]). About This Pathway Ceramides are degraded by ceramidases. Ceramidases hydrolyze the N-acyl linkage between the long chain bases and the fatty acyl moieties. Ceramidases have been well characterized from human, yeast and a number of other organisms. The only characterized plant ceramidase is a rice ceramidase which however did not act with any of the predominant plant ceramides in vitro [PMID 18547394]. Expressing the rice ceramidase in a yeast mutant increased the yeast endogenous phytoceramide level, which indicated a reverse ceramidase activity of the rice enzyme. The in planta role of this plant ceramidase is unclear. Free long chain bases liberated from ceramides are further degraded into corresponding aldehydes and a phosphorylethanolamine via the intermediate long chain base 1-phosphates.
